# Nutrient uptake > transition metal homeostasis > uptake systems > chelation-based strategy

Organism: Chenopodium quinoa
Source: MapMan bin assignment (MapMan store resource 546)

Nutrient uptake > transition metal homeostasis > uptake systems > chelation-based strategy > phytosiderophore biosynthesis (2):
- aur62000396-ra
- aur62006752-ra

Nutrient uptake > transition metal homeostasis > uptake systems > chelation-based strategy > iron-mobilizing coumarin biosynthesis (10):
aur62036554-ra, aur62019182-ra, aur62031143-ra, aur62027362-ra, aur62006612-ra, aur62000012-ra, aur62014572-ra, aur62036553-ra, aur62036555-ra, aur62039389-ra

Identifier: 25.4.1.2
Parent bin: Nutrient uptake > transition metal homeostasis > uptake systems
Child terms with annotated genes: Nutrient uptake > transition metal homeostasis > uptake systems > chelation-based strategy > phytosiderophore biosynthesis (2); Nutrient uptake > transition metal homeostasis > uptake systems > chelation-based strategy > iron-mobilizing coumarin biosynthesis (10)
